Selenocysteinyl-tRNA(Sec) biosynthesis in Desulforamulus putei DSM 12395

Class: Aminoacyl-tRNA biosynthesis. Proteins placed by automatic annotation (unreviewed entries).

Sub-pathway: L-seryl-tRNA(Sec) from L-serine and tRNA(Sec)
Step 1 of 1: serine--tRNA ligase (EC 6.1.1.11). Genes: serS (SAMN02745133_01831, A0A1M4YZ31)
  tRNA(Sec) + L-serine + ATP = L-seryl-tRNA(Sec) + AMP + diphosphate + H(+) [RHEA:42580]
  tRNA(Ser) + L-serine + ATP = L-seryl-tRNA(Ser) + AMP + diphosphate + H(+) [RHEA:12292]

Sub-pathway: selenocysteinyl-tRNA(Sec) from L-seryl-tRNA(Sec) (bacterial route)
Step 1 of 1: L-seryl-tRNA(Sec) selenium transferase (EC 2.9.1.1). Genes: selA (SAMN02745133_01277, A0A1M4WWG0)
  L-seryl-tRNA(Sec) + selenophosphate + H(+) = L-selenocysteinyl-tRNA(Sec) + phosphate [RHEA:22728]
